RNA processing > RNA export > mRNA export regulation > regulatory protein (LNO1)
Cucumis sativus, MapMan bin assignment (MapMan store resource 536)

Identifier: 16.3.4.3
Parent bin: RNA processing > RNA export > mRNA export regulation

Genes assigned to this bin (1):
- csav3_5g029430
